L-threonine biosynthesis in Aspergillus piperis CBS 112811

Class: Amino-acid biosynthesis. Proteins placed by automatic annotation (unreviewed entries).

Sub-pathway: L-threonine from L-aspartate
Step 3 of 5: homoserine dehydrogenase (EC 1.1.1.3). Genes: BO85DRAFT_365528 (A0A8G1R895)
  L-homoserine + NADP(+) = L-aspartate 4-semialdehyde + NADPH + H(+) [RHEA:15761]
Step 4 of 5: homoserine kinase (EC 2.7.1.39). Genes: BO85DRAFT_399370 (A0A8G1VKL9)
  L-homoserine + ATP = O-phospho-L-homoserine + ADP + H(+) [RHEA:13985]
Step 5 of 5: threonine synthase (EC 4.2.3.1). Genes: BO85DRAFT_428187 (A0A8G1VID8)
  O-phospho-L-homoserine + H2O = L-threonine + phosphate [RHEA:10840]
